C5-Branched dibasic acid metabolism - Nitrosopumilus zosterae
KEGG pathway nzt00660
Organism: Nitrosopumilus zosterae (Prokaryotes > Archaea > Nitrososphaerota > Nitrosopumilus)
Genes are placed on KEGG's reference pathway by orthology. The organism may not use every step.
Class: Metabolism > Carbohydrate metabolism

## Isoleucine biosynthesis, pyruvate => 2-oxobutanoate (module M00535, partly present)
1. Pyruvate => (R)-2-Methylmalate. Reaction R07399. No gene is listed for this step.
2. (R)-2-Methylmalate <=> 2-Methylmaleate. (R)-2-Methylmalate <=> 2-Methylmaleate + H2O (R03896, EC 4.2.1.35). Catalysed by 3-isopropylmalate/(R)-2-methylmalate dehydratase large subunit: NZOSNM25_001598, NZOSNM25_001600; 3-isopropylmalate/(R)-2-methylmalate dehydratase small subunit: NZOSNM25_001597, NZOSNM25_001599.
3. 2-Methylmaleate <=> D-erythro-3-Methylmalate. 2-Methylmaleate + H2O <=> D-erythro-3-Methylmalate (R03898, EC 4.2.1.35). Catalysed by 3-isopropylmalate/(R)-2-methylmalate dehydratase large subunit: NZOSNM25_001598, NZOSNM25_001600; 3-isopropylmalate/(R)-2-methylmalate dehydratase small subunit: NZOSNM25_001597, NZOSNM25_001599.
4. D-erythro-3-Methylmalate <=> 2-Oxobutanoate. 2-Oxobutanoate + CO2 + NADH + H+ <=> D-erythro-3-Methylmalate + NAD+ (R00994, EC 1.1.1.85). Catalysed by 3-isopropylmalate dehydrogenase: NZOSNM25_000807.

## Further reactions
Pyruvate => (S)-2-Acetolactate. (S)-2-Acetolactate + CO2 <=> 2 Pyruvate (R00226, EC 2.2.1.6). Catalysed by acetolactate synthase I/II/III large subunit: NZOSNM25_000804; acetolactate synthase I/III small subunit: NZOSNM25_000805.
Itaconate <=> Itaconyl-CoA. ATP + Itaconate + CoA <=> ADP + Orthophosphate + Itaconyl-CoA (R02404, EC 6.2.1.5). Catalysed by succinyl-CoA synthetase alpha subunit: NZOSNM25_000690; succinyl-CoA synthetase beta subunit: NZOSNM25_000689.
